Organism: Solanum tuberosum
Source: MapMan bin assignment (PLAZA 5.0)

Genes assigned to this bin (1):
- LOC102592678 (actin-related protein 2/3 complex subunit 5A)

MapMan bin: Cytoskeleton organisation > microfilament network > actin polymerisation > Arp2/3 actin polymerization initiation complex > component ArpC5
Identifier: 20.2.2.1.7
Parent bin: Cytoskeleton organisation > microfilament network > actin polymerisation > Arp2/3 actin polymerization initiation complex
